RNA degradation - Salinarchaeum sp. Harcht-Bsk1
KEGG pathway sali03018
Organism: Salinarchaeum sp. Harcht-Bsk1 (Prokaryotes > Archaea > Methanobacteriota > Salinarchaeum)
Genes are placed on KEGG's reference pathway by orthology. The organism may not use every step.
Class: Genetic Information Processing > Folding, sorting and degradation

The correct processing, quality control and turnover of cellular RNA molecules are critical to many aspects in the expression of genetic information. In eukaryotes, two major pathways of mRNA decay exist and both pathways are initiated by poly(A) shortening of the mRNA. In the 5' to 3' pathway, this is followed by decapping which then permits the 5' to 3' exonucleolytic degradation of transcripts. In the 3' to 5' pathway, the exosome, a large multisubunit complex, plays a key role. The exosome exists in archaeal cells, too. In bacteria, endoribonuclease E, a key enzyme involved in RNA decay and processing, organizes a protein complex called degradosome. RNase E or R interacts with the phosphate-dependent exoribonuclease polynucleotide phosphorylase, DEAD-box helicases, and additional factors in the RNA-degrading complex.

## Genes
  eno (L593_05205): enolase [K01689; EC 4.2.1.11]
  L593_00875: ribonuclease R [K12573; EC 3.1.13.1]
  L593_01915: putative hydrolase of the metallo-beta-lactamase superfamily protein [K12574; EC 3.1.-.-]
  dnaK (L593_10830): molecular chaperone DnaK [K04043]
  L593_01870: thermosome subunit alpha [K04077; EC 5.6.1.7]
  L593_05900: thermosome [K04077; EC 5.6.1.7]
  L593_09120: thermosome [K04077; EC 5.6.1.7]
